Pyrimidine metabolism - Knoellia sp. S7-12
KEGG pathway kno00240
Organism: Knoellia sp. S7-12 (Prokaryotes > Bacteria > Actinomycetota > Knoellia)
Derived from the reference map by orthology, which does not show that the pathway is active here.
Only part of this genome's gene assignments is listed here.
Class: Metabolism > Nucleotide metabolism

De novo pyrimidine biosynthesis, glutamine (+ PRPP) => UMP (module M00051, partly present)
1) L-Glutamine => Carbamoyl phosphate. 2 ATP + L-Glutamine + HCO3- + H2O <=> 2 ADP + Orthophosphate + L-Glutamate + Carbamoyl phosphate (R00575, EC 6.3.5.5). Catalysed by carbamoyl-phosphate synthase large subunit: carB (V6K52_09335); carbamoyl-phosphate synthase small subunit: carA (V6K52_09330).
2) Carbamoyl phosphate => N-Carbamoyl-L-aspartate. Reaction R01397.
3) N-Carbamoyl-L-aspartate <=> (S)-Dihydroorotate. (S)-Dihydroorotate + H2O <=> N-Carbamoyl-L-aspartate (R01993, EC 3.5.2.3). Catalysed by dihydroorotase: V6K52_09325.
4) (S)-Dihydroorotate <=> Orotate. (S)-Dihydroorotate + NAD+ <=> Orotate + H+ + NADH (R01869, EC 1.3.1.14). Catalysed by dihydroorotate dehydrogenase (NAD+) catalytic subunit: V6K52_09345.
5) Orotate + 5-Phospho-alpha-D-ribose 1-diphosphate <=> Orotidine 5'-phosphate. Orotidine 5'-phosphate + Diphosphate <=> Orotate + 5-Phospho-alpha-D-ribose 1-diphosphate (R01870, EC 2.4.2.10). Catalysed by orotate phosphoribosyltransferase: pyrE (V6K52_17660).
6) Orotidine 5'-phosphate => UMP. Orotidine 5'-phosphate <=> UMP + CO2 (R00965, EC 4.1.1.23). Catalysed by orotidine-5'-phosphate decarboxylase: pyrF (V6K52_09350).

Pyrimidine deoxyribonucleotide biosynthesis, UDP => dTTP (module M00938, partly present)
1) UDP => dUDP. Reaction R02018.
2) dUDP <=> dUTP. ATP + dUDP <=> ADP + dUTP (R02331, EC 2.7.4.6). Catalysed by nucleoside-diphosphate kinase: ndk (V6K52_07755).
3) dUTP => dUMP. dUTP + H2O <=> dUMP + Diphosphate (R02100, EC 3.6.1.23). Catalysed by dUTP diphosphatase: dut (V6K52_11565).
4) dUMP => dTMP. Reaction R02101 or R06613.
5) dTMP => dTDP. ATP + dTMP <=> ADP + dTDP (R02094, EC 2.7.4.9). Catalysed by dTMP kinase: tmk (V6K52_04165).
6) dTDP <=> dTTP. ATP + dTDP <=> ADP + dTTP (R02093, EC 2.7.4.6). Catalysed by nucleoside-diphosphate kinase: ndk.

Pyrimidine ribonucleotide biosynthesis, UMP => UDP/UTP,CDP/CTP (module M00052, partly present)
1) UMP <=> UDP. ATP + UMP <=> ADP + UDP (R00158, EC 2.7.4.22). Catalysed by uridylate kinase: pyrH (V6K52_13345).
2) UDP <=> UTP. ATP + UDP <=> ADP + UTP (R00156, EC 2.7.4.6). Catalysed by nucleoside-diphosphate kinase: ndk.
3) UTP => CTP. Reaction R00571 or R00573.
4) CTP <=> CDP. ATP + CDP <=> ADP + CTP (R00570, EC 2.7.4.6). Catalysed by nucleoside-diphosphate kinase: ndk.

Further reactions
Uracil => UMP. UMP + Diphosphate <=> Uracil + 5-Phospho-alpha-D-ribose 1-diphosphate (R00966, EC 2.4.2.9). Catalysed by uracil phosphoribosyltransferase: upp (V6K52_02550); pyrimidine operon attenuation protein / uracil phosphoribosyltransferase: pyrR (V6K52_09315).
dUMP => dUDP. ATP + dUMP <=> ADP + dUDP (R02098, EC 2.7.4.9). Catalysed by dTMP kinase: tmk.
Deoxyuridine <=> Uracil. Deoxyuridine + Orthophosphate <=> Uracil + 2-Deoxy-D-ribose 1-phosphate (R02484, EC 2.4.2.4). Catalysed by thymidine phosphorylase: V6K52_14985.
Thymidine <=> Thymine + 2-Deoxy-D-ribose 1-phosphate. Thymidine + Orthophosphate <=> Thymine + 2-Deoxy-D-ribose 1-phosphate (R01570, EC 2.4.2.4). Catalysed by thymidine phosphorylase: V6K52_14985.
dTTP => dTMP. dTTP + H2O <=> dTMP + Diphosphate (R11323, EC 3.6.1.-). Catalysed by nucleoside triphosphate pyrophosphatase: V6K52_14755.
UTP => UMP. UTP + H2O <=> UMP + Diphosphate (R00662, EC 3.6.1.-). Catalysed by nucleoside triphosphate pyrophosphatase: V6K52_14755.
CTP => CMP. CTP + H2O <=> CMP + Diphosphate (R00515, EC 3.6.1.-). Catalysed by nucleoside triphosphate pyrophosphatase: V6K52_14755.
CMP <=> CDP. ATP + CMP <=> ADP + CDP (R00512, EC 2.7.4.25). Catalysed by CMP/dCMP kinase: cmk (V6K52_10770).
dCDP <=> dCTP. ATP + dCDP <=> ADP + dCTP (R02326, EC 2.7.4.6). Catalysed by nucleoside-diphosphate kinase: ndk.
dCMP <=> dCDP. ATP + dCMP <=> ADP + dCDP (R01665, EC 2.7.4.25). Catalysed by CMP/dCMP kinase: cmk.
2'-Deoxy-5-hydroxymethylcytidine-5'-diphosphate => 2'-Deoxy-5-hydroxymethylcytidine-5'-triphosphate. 2'-Deoxy-5-hydroxymethylcytidine-5'-diphosphate + ATP <=> 2'-Deoxy-5-hydroxymethylcytidine-5'-triphosphate + ADP (R00139, EC 2.7.4.6). Catalysed by nucleoside-diphosphate kinase: ndk.
dCTP => dUTP. dCTP + H2O <=> dUTP + Ammonia (R02325, EC 3.5.4.13). Catalysed by dCTP deaminase: dcd (V6K52_01890).
